O-Antigen nucleotide sugar biosynthesis - Aliarcobacter skirrowii
KEGG pathway ask00541
Organism: Aliarcobacter skirrowii (Prokaryotes > Bacteria > Campylobacterota > Aliarcobacter)
Genes are placed on KEGG's reference pathway by orthology. The organism may not use every step.
Class: Metabolism > Glycan biosynthesis and metabolism

ADP-LDmanHep biosynthesis, sedoheptulose-7P => ADP-LDmanHep (module M00064, complete in this genome):
1) Sedoheptulose 7-phosphate <=> D-glycero-beta-D-manno-Heptose 7-phosphate (R05645, EC 5.3.1.28). Catalysed by D-sedoheptulose 7-phosphate isomerase: gmhA (EI285_06705).
2) D-glycero-beta-D-manno-Heptose 7-phosphate => D-glycero-beta-D-manno-Heptose 1,7-bisphosphate. ATP + D-glycero-beta-D-manno-Heptose 7-phosphate <=> ADP + D-glycero-beta-D-manno-Heptose 1,7-bisphosphate (R05646, EC 2.7.1.167). Catalysed by D-beta-D-heptose 7-phosphate kinase / D-beta-D-heptose 1-phosphate adenosyltransferase: rfaE1 (EI285_06700).
3) D-glycero-beta-D-manno-Heptose 1,7-bisphosphate => D-glycero-beta-D-manno-Heptose 1-phosphate. D-glycero-beta-D-manno-Heptose 1,7-bisphosphate + H2O <=> D-glycero-beta-D-manno-Heptose 1-phosphate + Orthophosphate (R05647, EC 3.1.3.82). Catalysed by D-glycero-D-manno-heptose 1,7-bisphosphate phosphatase: EI285_06690.
4) D-glycero-beta-D-manno-Heptose 1-phosphate => ADP-D-glycero-beta-D-manno-heptose. ATP + D-glycero-beta-D-manno-Heptose 1-phosphate <=> Diphosphate + ADP-D-glycero-beta-D-manno-heptose (R05644, EC 2.7.7.70). Catalysed by D-beta-D-heptose 7-phosphate kinase / D-beta-D-heptose 1-phosphate adenosyltransferase: rfaE1.
5) ADP-D-glycero-beta-D-manno-heptose <=> ADP-L-glycero-beta-D-manno-heptose (R05176, EC 5.1.3.20). Catalysed by ADP-L-glycero-D-manno-heptose 6-epimerase: rfaD (EI285_06695).

CMP-KDO biosynthesis, ribulose-5P => CMP-KDO (module M00063, complete in this genome):
1) D-Ribulose 5-phosphate <=> D-Arabinose 5-phosphate. D-Arabinose 5-phosphate <=> D-Ribulose 5-phosphate (R01530, EC 5.3.1.13). Catalysed by arabinose-5-phosphate isomerase: EI285_00205.
2) D-Arabinose 5-phosphate => 3-Deoxy-D-manno-octulosonate 8-phosphate. 3-Deoxy-D-manno-octulosonate 8-phosphate + Orthophosphate <=> Phosphoenolpyruvate + D-Arabinose 5-phosphate + H2O (R03254, EC 2.5.1.55). Catalysed by 2-dehydro-3-deoxyphosphooctonate aldolase (KDO 8-P synthase): EI285_04000.
3) 3-Deoxy-D-manno-octulosonate 8-phosphate => 3-Deoxy-D-manno-octulosonate. 3-Deoxy-D-manno-octulosonate 8-phosphate + H2O <=> 3-Deoxy-D-manno-octulosonate + Orthophosphate (R03350, EC 3.1.3.45). Catalysed by 3-deoxy-D-manno-octulosonate 8-phosphate phosphatase (KDO 8-P phosphatase): EI285_03035.
4) 3-Deoxy-D-manno-octulosonate => CMP-3-deoxy-D-manno-octulosonate. CTP + 3-Deoxy-D-manno-octulosonate <=> Diphosphate + CMP-3-deoxy-D-manno-octulosonate (R03351, EC 2.7.7.38). Catalysed by 3-deoxy-manno-octulosonate cytidylyltransferase (CMP-KDO synthetase): kdsB (EI285_02890).

dTDP-L-Rha biosynthesis, Glc-1P => dTDP-L-Rha (module M00793, complete in this genome):
1) D-Glucose 1-phosphate => dTDP-glucose. dTTP + D-Glucose 1-phosphate <=> Diphosphate + dTDP-glucose (R02328, EC 2.7.7.24). Catalysed by glucose-1-phosphate thymidylyltransferase: rfbA (EI285_05435).
2) dTDP-glucose => dTDP-4-oxo-6-deoxy-D-glucose. dTDP-glucose <=> dTDP-4-oxo-6-deoxy-D-glucose + H2O (R06513, EC 4.2.1.46). Catalysed by dTDP-glucose 4,6-dehydratase: rfbB (EI285_05415).
3) dTDP-4-oxo-6-deoxy-D-glucose <=> dTDP-4-dehydro-beta-L-rhamnose (R06514, EC 5.1.3.13). Catalysed by dTDP-4-dehydrorhamnose 3,5-epimerase: rfbC (EI285_05330), rfbC (EI285_05430).
4) dTDP-4-dehydro-beta-L-rhamnose => dTDP-L-rhamnose. dTDP-L-rhamnose + NADP+ <=> dTDP-4-dehydro-beta-L-rhamnose + NADPH + H+ (R02777, EC 1.1.1.133). Catalysed by dTDP-4-dehydrorhamnose reductase: rfbD (EI285_05425).

GDP-L-Fuc biosynthesis, GDP-Man => GDP-L-Fuc (module M01016, complete in this genome):
1) GDP-mannose => GDP-4-dehydro-6-deoxy-D-mannose. GDP-mannose <=> GDP-4-dehydro-6-deoxy-D-mannose + H2O (R00888, EC 4.2.1.47). Catalysed by GDPmannose 4,6-dehydratase: gmd (EI285_05395).
2) GDP-4-dehydro-6-deoxy-D-mannose => GDP-L-fucose. GDP-L-fucose + NADP+ <=> GDP-4-dehydro-6-deoxy-D-mannose + NADPH + H+ (R05692, EC 1.1.1.271). Catalysed by GDP-L-fucose synthase: EI285_05390.

GDP-DDmanHep biosynthesis, sedoheptulose-7P => GDP-DDmanHep (module M01028, partly present):
1) Sedoheptulose 7-phosphate <=> D-glycero-alpha-D-manno-Heptose 7-phosphate (R09769, EC 5.3.1.28). Catalysed by D-sedoheptulose 7-phosphate isomerase: gmhA.
2) D-glycero-alpha-D-manno-Heptose 7-phosphate => D-glycero-alpha-D-manno-Heptose 1,7-bisphosphate. Reaction R09770. No gene is listed for this step.
3) D-glycero-alpha-D-manno-Heptose 1,7-bisphosphate => D-glycero-alpha-D-manno-Heptose 1-phosphate. D-glycero-alpha-D-manno-Heptose 1,7-bisphosphate + H2O <=> D-glycero-alpha-D-manno-Heptose 1-phosphate + Orthophosphate (R09771, EC 3.1.3.83). Catalysed by D-glycero-D-manno-heptose 1,7-bisphosphate phosphatase: EI285_06690.
4) D-glycero-alpha-D-manno-Heptose 1-phosphate => GDP-D-glycero-alpha-D-manno-heptose. Reaction R09772. No gene is listed for this step.

Further reactions:
  UDP-N-acetyl-alpha-D-glucosamine => UDP-2-acetamido-2,6-dideoxy-beta-L-arabino-hexos-4-ulose. UDP-N-acetyl-alpha-D-glucosamine <=> UDP-2-acetamido-2,6-dideoxy-beta-L-arabino-hexos-4-ulose + H2O (R09697, EC 4.2.1.115). Catalysed by UDP-N-acetylglucosamine 4,6-dehydratase: pseB (EI285_09225).
  UDP-N-acetyl-alpha-D-glucosamine => UDP-2-acetamido-4-dehydro-2,6-dideoxyglucose. UDP-N-acetyl-alpha-D-glucosamine <=> UDP-2-acetamido-4-dehydro-2,6-dideoxyglucose + H2O (R10266, EC 4.2.1.135). Catalysed by UDP-N-acetylglucosamine 4,6-dehydratase: pglF (EI285_05325).
  UDP-glucose => UDP-glucuronate. UDP-glucose + H2O + 2 NAD+ <=> UDP-glucuronate + 2 NADH + 2 H+ (R00286, EC 1.1.1.22). Catalysed by UDPglucose 6-dehydrogenase: EI285_06740.
  Pseudaminic acid => CMP-pseudaminic acid. Pseudaminic acid + CTP <=> CMP-pseudaminic acid + Diphosphate (R09843, EC 2.7.7.81). Catalysed by pseudaminic acid cytidylyltransferase: pseF (EI285_09210).
  D-Mannose 1-phosphate <=> GDP-mannose. GTP + D-Mannose 1-phosphate <=> Diphosphate + GDP-mannose (R00885, EC 2.7.7.13). Catalysed by mannose-1-phosphate guanylyltransferase: EI285_05405.
  D-Glucose 1-phosphate <=> UDP-glucose. UTP + D-Glucose 1-phosphate <=> Diphosphate + UDP-glucose (R00289, EC 2.7.7.9). Catalysed by UTP--glucose-1-phosphate uridylyltransferase: galU (EI285_04370).
  N-Acetyl-alpha-D-glucosamine 1-phosphate => UDP-N-acetyl-alpha-D-glucosamine. UTP + N-Acetyl-alpha-D-glucosamine 1-phosphate <=> Diphosphate + UDP-N-acetyl-alpha-D-glucosamine (R00416, EC 2.7.7.23). Catalysed by bifunctional UDP-N-acetylglucosamine pyrophosphorylase / glucosamine-1-phosphate N-acetyltransferase: glmU (EI285_09045).

Modules complete in this genome:
  CMP-KDO biosynthesis, ribulose-5P => CMP-KDO (M00063)
  ADP-LDmanHep biosynthesis, sedoheptulose-7P => ADP-LDmanHep (M00064)
  dTDP-L-Rha biosynthesis, Glc-1P => dTDP-L-Rha (M00793)
  GDP-L-Fuc biosynthesis, GDP-Man => GDP-L-Fuc (M01016)
